EMBL GEMs Rothia nasimurium PT 32: Reactions with no subsystem
Organism: Rothia nasimurium PT 32
12 reactions and 9 genes.

1. 3 hydroxyacyl CoA dehydrogenase  acetoacetyl CoA (HACD1_2)
   Acetoacetyl-CoA + H+ + NADH ⇌ NAD+ + S 3 Hydroxybutyryl CoA  (cytosol)
   Genes: WP_083091948.1

2. 3 hydroxyacyl CoA dehydratase  3 hydroxybutanoyl CoA (ECOAH1_2)
   S 3 Hydroxybutyryl CoA ⇌ Crotonoyl-CoA + H2O  (cytosol)
   Genes: WP_083091907.1 or WP_083091926.1

3. Acetohydroxy acid isomeroreductase (KARA1i), EC 1.1.1.86
   (S)-2-Acetolactate + H+ + NADPH → (R)-2,3-Dihydroxy-3-methylbutanoate + NADP+  (cytosol)
   Genes: WP_083091303.1

4. Nicotinate phosphoribosyltransferase (NCTPPRT)
   Nicotinate D-ribonucleotide + Diphosphate ⇌ H+ + Nicotinate + 5-Phospho-alpha-D-ribose 1-diphosphate  (cytosol)
   Genes: WP_083091405.1

5. Phosphoglycerate kinase (PGK_1)
   3-Phospho-D-glyceroyl phosphate + ADP ⇌ 3-Phospho-D-glycerate + ATP  (cytosol)
   Genes: WP_083092873.1

6. Phosphoglycerate mutase (PGM_1), EC 5.4.2.12
   3-Phospho-D-glycerate ⇌ D-Glycerate 2-phosphate  (cytosol)
   Genes: WP_083092069.1

7. PPGKr, EC 3.1.3.9
   D-Glucose 6-phosphate + H2O → D-Glucose + Phosphate  (cytosol)
   Genes: WP_083091819.1

8. SCYSSL (SCYSSL_1)
   2 Reduced glutathione + S-Sulfo-L-cysteine ⇌ L-Cysteine + Oxidized glutathione + H+ + Sulfite  (cytosol)

9. Biomass reaction (Growth)
   0.000215957 10-Formyltetrahydrofolate + 0.497466 L-Alanine + 0.000215957 S-Adenosyl-L-methionine + 0.286451 L-Arginine + 0.233442 L-Asparagine + 0.233442 L-Aspartate + 52.4155 ATP + 0.00504062 Calcium + 0.00504062 Chloride + 0.000557809 CoA + 9.68419e-05 Co2+ + 0.129292 CTP + 0.000686609 Cu2+ + 0.0886878 L-Cysteine + 0.0253397 DATP + 0.0261638 DCTP + 0.0261638 DGTP + 0.0253397 DTTP + 0.000215957 FAD + 0.00650293 Fe2+ + 0.00756142 Fe3+ + 0.254849 L-Glutamine + 0.254849 L-Glutamate + 0.59329 Glycine + 0.208303 GTP + 47.0666 H2O + 0.0917461 L-Histidine + 0.281354 L-Isoleucine + 0.189029 Potassium + 0.436303 L-Leucine + 0.332324 L-Lysine + 0.148832 L-Methionine + 0.00840103 Magnesium + 0.000215957 5,10-Methylenetetrahydrofolate + 0.000669178 Mn2+ + 9.68419e-05 Menaquinol 8 + 0.00177318 NAD+ + 0.000432883 NADP+ + 0.179414 L-Phenylalanine + 0.214074 L-Proline + 0.000215957 Pyridoxal 5'-phosphate + 0.000215957 Riboflavin + 0.208977 L-Serine + 0.004201 Sulfate + 0.000215957 5,6,7,8-Tetrahydrofolate + 0.000215957 Thiamine diphosphate + 0.245675 L-Threonine + 0.0550478 L-Tryptophan + 0.133541 L-Tyrosine + 0.0968419 Undecaprenyl-diphospho-N-acetylmuramoyl-(N-acetylglucosamine)-L-ala-D-glu-meso-2,6-diaminopimeloyl-D-ala-D-ala + 0.139553 UTP + 0.409798 L-Valine + 0.000330231 Zinc → 52.2462 ADP + 52.2462 H+ + 52.242 Phosphate + 0.749462 Diphosphate  (cytosol)

10. Cystathionine g lyase (CYSTGL_1)
   H2O + L Cystathionine → 2-Oxobutanoate + L-Cysteine + Ammonium  (cytosol)
   Genes: WP_083092644.1

11. Cystathionine b lyase (CYSTL_1)
   H2O + L Cystathionine → L-Homocysteine + Ammonium + Pyruvate  (cytosol)
   Genes: WP_083092644.1

12. Cystathionine b synthase (CYSTS_2)
   L-Homocysteine + L-Serine → H2O + L Cystathionine  (cytosol)

Genes: WP_083092644.1, WP_083091907.1, WP_083091926.1, WP_083091948.1, WP_083091303.1, WP_083091405.1, WP_083092873.1, WP_083092069.1, WP_083091819.1